L-leucine biosynthesis in Nocardioides antri

Class: Amino-acid biosynthesis. Proteins placed by automatic annotation (unreviewed entries).

Sub-pathway: L-leucine from 3-methyl-2-oxobutanoate
Step 1 of 4: 2-isopropylmalate synthase (EC 2.3.3.13). Genes: leuA (F0U47_14780, A0A5B1M0B1)
  3-methyl-2-oxobutanoate + acetyl-CoA + H2O = (2S)-2-isopropylmalate + CoA + H(+) [RHEA:21524]
Step 2 of 4: 3-isopropylmalate dehydratase (EC 4.2.1.33). Genes: leuD (F0U47_17340, A0A5B1LZD2), leuC (F0U47_17345, A0A5B1M0C6)
  (2R,3S)-3-isopropylmalate = (2S)-2-isopropylmalate [RHEA:32287]
Step 3 of 4: 3-isopropylmalate dehydrogenase (EC 1.1.1.85). Genes: leuB (F0U47_17515, A0A5B1M0F7)
  (2R,3S)-3-isopropylmalate + NAD(+) = 4-methyl-2-oxopentanoate + CO2 + NADH [RHEA:32271]
Step 4 of 4: branched-chain-amino-acid transaminase (EC 2.6.1.42). Genes: F0U47_17510 (A0A5B1LZG2)
  L-isoleucine + 2-oxoglutarate = (S)-3-methyl-2-oxopentanoate + L-glutamate [RHEA:24801]
  L-leucine + 2-oxoglutarate = 4-methyl-2-oxopentanoate + L-glutamate [RHEA:18321]
  L-valine + 2-oxoglutarate = 3-methyl-2-oxobutanoate + L-glutamate [RHEA:24813]
